Organism: Vanilla planifolia
Source: MapMan bin assignment (PLAZA 5.0)

Genes assigned to this bin (1):
- HPP92_016137

MapMan bin: Vesicle trafficking > post-Golgi trafficking > vesicle tethering > TRAPP-III-complex-specific components > component TRAPPC12
Identifier: 22.3.4.7.3
Parent bin: Vesicle trafficking > post-Golgi trafficking > vesicle tethering > TRAPP-III-complex-specific components
